One subsystem of AGORA2 Achromobacter xylosoxidans ERR2221245, a genome-scale metabolic model of Achromobacter xylosoxidans ERR2221245, version 2.01: 21 reactions and 23 genes.

1. Methyltransferase, EC 2.1.1.-
   5 Methyltetrahydropteroyltri L glutamate + S-Adenosyl-L-homocysteine + proton <=> S-Adenosyl-L-methionine + Tetrahydropteroyltri L glutamate  (cytosol)
   Genes: ERR2221245.contigs.RAST.CDS.6299 or ERR2221245.contigs.RAST.CDS.5147
   MetaNetX MNXR29256

2. Adenosylhomocysteinase, EC 3.3.1.1
   S-Adenosyl-L-homocysteine + Water <=> Adenosine + L-homocysteine  (cytosol)
   Genes: ERR2221245.contigs.RAST.CDS.3023
   MetaNetX MNXR578

3. O-Acetyl-L-homoserine acetate-lyase, EC 2.5.1.49
   O-Acetyl-L-homoserine + Reduced thioredoxin + thiosulfate(2-) <=> Acetate + proton + L-homocysteine + Sulfite + Oxidized thioredoxin  (cytosol)
   Genes: ERR2221245.contigs.RAST.CDS.1336 or ERR2221245.contigs.RAST.CDS.2860 or ERR2221245.contigs.RAST.CDS.5943
   MetaNetX MNXR93985

4. cysteine synthase (Thiosulfate), EC 2.5.1.47
   O-Acetyl-L-serine + Reduced thioredoxin + thiosulfate(2-) <=> Acetate + L-cysteine + proton + Sulfite + Oxidized thioredoxin  (cytosol)
   Genes: ERR2221245.contigs.RAST.CDS.353
   MetaNetX MNXR82091

5. Cysteine Desulfhydrase, EC 4.4.1.1
   L-cysteine + Water => Hydrogen sulfide + Ammonium + Pyruvate  (cytosol)
   Genes: ERR2221245.contigs.RAST.CDS.1560 or ERR2221245.contigs.RAST.CDS.325 or ERR2221245.contigs.RAST.CDS.5898 or ERR2221245.contigs.RAST.CDS.5819
   MetaNetX MNXR82085

6. O-acetylhomoserine (thiol)-lyase, EC 2.5.1.49
   O-Acetyl-L-homoserine + Hydrogen sulfide => Acetate + proton + L-homocysteine  (cytosol)
   Genes: ERR2221245.contigs.RAST.CDS.5943 or ERR2221245.contigs.RAST.CDS.2860 or ERR2221245.contigs.RAST.CDS.1336
   MetaNetX MNXR30666

7. 5-MethyltetrahydrofolateL-homocysteine S-methyltransferase, EC 2.1.1.13
   5-Methyltetrahydrofolate + L-homocysteine <=> proton + L-methionine + 5,6,7,8-Tetrahydrofolate  (cytosol)
   Genes: ERR2221245.contigs.RAST.CDS.3747
   MetaNetX MNXR3495

8. Methionine Adenosyltransferase, EC 2.5.1.6
   ATP + Water + L-methionine => S-Adenosyl-L-methionine + hydrogenphosphate + Diphosphate  (cytosol)
   Genes: ERR2221245.contigs.RAST.CDS.3006
   Rhea 21083; KEGG R00177; MetaNetX MNXR101407

9. L-methionine-S-oxide reductase, reversible, EC 1.8.4.13, 1.8.4.14
   L-Methionine Sulfoxide + Reduced thioredoxin <=> Water + L-methionine + Oxidized thioredoxin  (cytosol)
   Genes: ERR2221245.contigs.RAST.CDS.697 or ERR2221245.contigs.RAST.CDS.5990
   MetaNetX MNXR83306

10. 5 methyltetrahydropteroyltriglutamate homocysteine S methyltransferase, EC 2.1.1.14
   5 Methyltetrahydropteroyltri L glutamate + L-homocysteine => L-methionine + Tetrahydropteroyltri L glutamate  (cytosol)
   Genes: ERR2221245.contigs.RAST.CDS.5147 or ERR2221245.contigs.RAST.CDS.6299
   MetaNetX MNXR7613

11. cysteine synthase, EC 2.5.1.47
   O-Acetyl-L-serine + Hydrogen sulfide => Acetate + L-cysteine + proton  (cytosol)
   Genes: ERR2221245.contigs.RAST.CDS.353 or ERR2221245.contigs.RAST.CDS.5018
   MetaNetX MNXR30965

12. O-Acetyl-L-homoserine succinate-lyase (adding cysteine), EC 2.5.1.48
   O-Acetyl-L-homoserine + L-cysteine => Acetate + L-cystathionine + proton  (cytosol)
   Genes: ERR2221245.contigs.RAST.CDS.6222
   MetaNetX MNXR79604

13. cystathionine b-lyase, EC 4.4.1.8
   L-cystathionine + Water => L-homocysteine + Ammonium + Pyruvate  (cytosol)
   Genes: ERR2221245.contigs.RAST.CDS.325 or ERR2221245.contigs.RAST.CDS.1560 or ERR2221245.contigs.RAST.CDS.5819 or ERR2221245.contigs.RAST.CDS.5898
   MetaNetX MNXR93712

14. O-succinylhomoserine lyase reversible, EC 4.2.99.9
   L-cysteine + O-Succinyl-L-homoserine <=> L-cystathionine + proton + Succinate  (cytosol)
   Genes: ERR2221245.contigs.RAST.CDS.6222
   MetaNetX MNXR15065

15. O-succinylhomoserine lyase (H2S), irreversible, EC 4.2.99.9
   Hydrogen sulfide + O-Succinyl-L-homoserine => proton + L-homocysteine + Succinate  (cytosol)
   Genes: ERR2221245.contigs.RAST.CDS.1336 or ERR2221245.contigs.RAST.CDS.2860 or ERR2221245.contigs.RAST.CDS.5943
   MetaNetX MNXR32404

16. Acireductone Dixoygenase 1 (Homo Sapiens)
   1,2-Dihydroxy-5-(Methylthio)Pent-1-En-3-One + O2 => 2-keto-4-methylthiobutyrate + Formate + proton  (cytosol)
   Genes: ERR2221245.contigs.RAST.CDS.3220
   MetaNetX MNXR81721

17. homoserine O-trans-acetylase, EC 2.3.1.31
   Acetyl-CoA + L-homoserine <=> O-Acetyl-L-homoserine + Coenzyme A  (cytosol)
   Genes: ERR2221245.contigs.RAST.CDS.3781
   MetaNetX MNXR3046

18. RE3009C
   Phosphoadenosine phosphosulfate + Reduced thioredoxin => 2 proton + adenosine 3,5-bismonophosphate(4-) + Sulfite + Oxidized thioredoxin  (cytosol)
   Genes: ERR2221245.contigs.RAST.CDS.5035 and ERR2221245.contigs.RAST.CDS.5035
   MetaNetX MNXR83571

19. Serine acetyltransferase (EC 2.3.1.30)
   Acetyl-CoA + L-serine => O-Acetyl-L-serine + Coenzyme A  (cytosol)
   Genes: ERR2221245.contigs.RAST.CDS.2534 or ERR2221245.contigs.RAST.CDS.5808
   MetaNetX MNXR4808

20. O-succinylhomoserine lyase (elimination)
   Water + O-Succinyl-L-homoserine => 2-Oxobutanoate + proton + Ammonium + Succinate  (cytosol)
   Genes: ERR2221245.contigs.RAST.CDS.6222

21. L-Serine Ammonia-Lyase Ec:4.3.1.17
   L-serine => Ammonium + Pyruvate  (cytosol)
   Genes: ERR2221245.contigs.RAST.CDS.5093 and ERR2221245.contigs.RAST.CDS.5093
   MetaNetX MNXR84190

Genes: ERR2221245.contigs.RAST.CDS.6299, ERR2221245.contigs.RAST.CDS.5147, ERR2221245.contigs.RAST.CDS.3023, ERR2221245.contigs.RAST.CDS.5943, ERR2221245.contigs.RAST.CDS.2860, ERR2221245.contigs.RAST.CDS.1336, ERR2221245.contigs.RAST.CDS.1560, ERR2221245.contigs.RAST.CDS.325, ERR2221245.contigs.RAST.CDS.5898, ERR2221245.contigs.RAST.CDS.5819, ERR2221245.contigs.RAST.CDS.353, ERR2221245.contigs.RAST.CDS.5018, ERR2221245.contigs.RAST.CDS.3220, ERR2221245.contigs.RAST.CDS.3781, ERR2221245.contigs.RAST.CDS.3006, ERR2221245.contigs.RAST.CDS.6222, ERR2221245.contigs.RAST.CDS.697, ERR2221245.contigs.RAST.CDS.5990, ERR2221245.contigs.RAST.CDS.3747, ERR2221245.contigs.RAST.CDS.5035, ERR2221245.contigs.RAST.CDS.2534, ERR2221245.contigs.RAST.CDS.5808, ERR2221245.contigs.RAST.CDS.5093

Subsystem: Methionine and cysteine metabolism